Linear furanocoumarin biosynthesis

Organism: Brassica napus
Source: Plant Reactome R-BNA-1119353; GO: coumarin biosynthetic process (GO:0009805)

Inferred computationally, by protein orthology, from the curated rice pathway; names of forms and residue numbers follow that pathway's proteins.

Part of: Secondary metabolism

Steps:

1. umbelliferone+dimethylallyl-PP->demethylsuberosin+diphosphate
Reaction: umbelliferone + DMAPP -> demethylsuberosin + PPi
Compartment: cytosol
Enzyme or catalyst: Prenyltransferase, prenyltransferase activity (EC 2.5.1)
Where:
  DMAPP = prenyl diphosphate
  Prenyltransferase = any of Homologues of prenyltransferase (LOC_OS08G29910.1), GSBRNA2T00111545001, Homologues of prenyltransferase (LOC_OS03G09060.1)
  Homologues of prenyltransferase (LOC_OS08G29910.1) = any of GSBRNA2T00048889001, GSBRNA2T00027265001, LOC125580119, GSBRNA2T00037554001, GSBRNA2T00048890001, LOC106376325
  Homologues of prenyltransferase (LOC_OS03G09060.1) = any of GSBRNA2T00026857001, LOC106435024

Genes (9): GSBRNA2T00026857001, GSBRNA2T00027265001, GSBRNA2T00037554001, GSBRNA2T00048889001, GSBRNA2T00048890001, GSBRNA2T00111545001, LOC106376325, LOC106435024, LOC125580119